A KEGG organism pathway
Organism: Streptomyces drozdowiczii (Prokaryotes > Bacteria > Actinomycetota > Streptomyces)
Derived from the reference map by orthology, which does not show that the pathway is active here.

## Interactions and regulation (reference wiring, genes placed by orthology)
  Key: -> activation, -| inhibition, => induced expression, =| repressed expression, --- binding, -+- dissociation, ..> indirect effect, -/- lost interaction, ... state change.
  NEH16_09565 [MMAB] -> Cob(II)alamin (binding/association)
  Cobamide coenzyme -> scpA/mutA/NEH16_31590 [MUT]
  Cobamide coenzyme --- meaB
  meaB --- scpA/mutA/NEH16_31590 [MUT]

## Genes
  NEH16_09565: cob(I)yrinic acid a,c-diamide adenosyltransferase [K00798; EC 2.5.1.17]
  meaB (NEH16_09470): methylmalonyl Co-A mutase-associated GTPase MeaB [K07588; EC 3.6.5.-]
  scpA (NEH16_29240): methylmalonyl-CoA mutase [K01847; EC 5.4.99.2]
  mutA (NEH16_29245): methylmalonyl-CoA mutase small subunit [K01847; EC 5.4.99.2]
  NEH16_31590: methylmalonyl-CoA mutase subunit beta [K01847; EC 5.4.99.2]
  scpA (NEH16_31595): methylmalonyl-CoA mutase [K01847; EC 5.4.99.2]
  metH (NEH16_32420): methionine synthase [K00548; EC 2.1.1.13]

The pathway described above: Cobalamin transport and metabolism - Streptomyces drozdowiczii
KEGG pathway sdrz04980
Class: Organismal Systems > Digestive system
